# Oxidative phosphorylation - Chryseobacterium lactis
KEGG pathway clac00190
Organism: Chryseobacterium lactis (Prokaryotes > Bacteria > Bacteroidota > Chryseobacterium)
Projected from a reference pathway through KEGG orthologs, so not all of it need apply to this organism.
Class: Metabolism > Energy metabolism

## Reactions
  Succinate + Quinone => Fumarate + Hydroquinone. Quinone + Succinate <=> Hydroquinone + Fumarate (R02164, EC 1.3.5.1). Catalysed by succinate dehydrogenase flavoprotein subunit: EG342_02625, EG342_24740; succinate dehydrogenase iron-sulfur subunit: EG342_02620, EG342_24745; succinate dehydrogenase cytochrome b subunit: EG342_02630, EG342_24735.
  Ubiquinone + NADH + H+ => Ubiquinol + NAD+. Ubiquinone + NADH + H+ + 4 H+ <=> Ubiquinol + NAD+ + 4 H+ (R11945, EC 7.1.1.2). Catalysed by NADH-quinone oxidoreductase subunit A: EG342_09505; NADH-quinone oxidoreductase subunit B: EG342_09500; NADH-quinone oxidoreductase subunit D: nuoD (EG342_09490); NADH-quinone oxidoreductase subunit E: EG342_09485; NADH-quinone oxidoreductase subunit F: nuoF (EG342_09480); NADH-quinone oxidoreductase subunit G: EG342_09470; NADH-quinone oxidoreductase subunit H: nuoH (EG342_09465); NADH-quinone oxidoreductase subunit I: EG342_09460; NADH-quinone oxidoreductase subunit J: EG342_09455; NADH-quinone oxidoreductase subunit K: nuoK (EG342_09450); NADH-quinone oxidoreductase subunit L: EG342_09445; NADH-quinone oxidoreductase subunit M: EG342_09440.

## Other genes on the map
  EG342_01415: NAD(P)/FAD-dependent oxidoreductase [K03885; EC 1.6.5.9]
  EG342_19965: NAD(P)/FAD-dependent oxidoreductase [K03885; EC 1.6.5.9]
  ccoN (EG342_01720): cytochrome-c oxidase, cbb3-type subunit I [K15862; EC 7.1.1.9]
  ccoN (EG342_03915): cytochrome-c oxidase, cbb3-type subunit I [K15862; EC 7.1.1.9]
  EG342_03920: CcoQ/FixQ family Cbb3-type cytochrome c oxidase assembly chaperone [K00407]
  EG342_01725: cytochrome C [K00406]
  EG342_03925: cytochrome C [K00406]
  EG342_14205: cytochrome ubiquinol oxidase subunit I [K00425; EC 7.1.1.7]
  EG342_19980: cytochrome ubiquinol oxidase subunit I [K00425; EC 7.1.1.7]
  EG342_14200: cytochrome d ubiquinol oxidase subunit II [K00426; EC 7.1.1.7]
  EG342_19985: cytochrome d ubiquinol oxidase subunit II [K00426; EC 7.1.1.7]
  EG342_14185: cytochrome C [K08738]
  EG342_15425: cytochrome C [K08738]
  EG342_19060: F0F1 ATP synthase subunit alpha [K02111; EC 7.1.2.2, 7.2.2.1]
  EG342_18695: F0F1 ATP synthase subunit beta [K02112; EC 7.1.2.2, 7.2.2.1]
  atpG (EG342_19055): ATP synthase F1 subunit gamma [K02115]
  atpH (EG342_19065): ATP synthase F1 subunit delta [K02113]
  EG342_18690: F0F1 ATP synthase subunit epsilon [K02114]
  atpB (EG342_19080): ATP synthase F0 subunit A [K02108]
  EG342_19070: F0F1 ATP synthase subunit B [K02109]
  atpE (EG342_19075): ATP synthase F0 subunit C [K02110]
  EG342_16690: inorganic pyrophosphatase [K01507; EC 3.6.1.1]
  EG342_20005: hypothetical protein [K00937; EC 2.7.4.1]
  ppk1 (EG342_24845): polyphosphate kinase 1 [K00937; EC 2.7.4.1]

## Modules complete in this genome
  Cytochrome c oxidase, cbb3-type (M00156)
  F-type ATPase, prokaryotes and chloroplasts (M00157)
